A KEGG organism pathway
Organism: Zonotrichia leucophrys gambelii (white-crowned sparrow) (Eukaryotes > Animals > Birds > Passeriformes)
Derived from the reference map by orthology, which does not show that the pathway is active here.
Only part of this genome's gene assignments is listed here.

[Interactions and regulation (reference wiring, genes placed by orthology)]
- AMFR activates the complex of UBA52 group (UBA52, RPS27A, UBB, UBC) + MFN1 group (MFN1, MFN2, RHOT1, RHOT2, FKBP8, TOMM70) by ubiquitination.
- SMURF1/SMURF2 activates the complex of UBA52 group + MFN1 group by ubiquitination.
- TRAF2 activates the complex of UBA52 group + MFN1 group by ubiquitination.
- AMBRA1 activates PINK1 and HUWE1.
- PINK1 activates BCL2L1 by phosphorylation.
- BCL2L1 inhibits PGAM5.
- PGAM5 inhibits FUNDC1 by dephosphorylation.
- FUNDC1 binds GABARAPL1 group (GABARAPL1, GABARAPL2, GABARAP, MAP1LC3C, MAP1LC3B, MAP1LC3A).
- HUWE1 activates the complex of UBA52 group + MFN1 group by ubiquitination.
- The complex of PINK1 + TOMM40/TOMM40L + TOMM70 + TOMM20 + TOMM7 activates SIAH1, ARIH1 and BECN1.
- The complex of PINK1 + TOMM40/TOMM40L + TOMM70 + TOMM20 + TOMM7 activates PRKN by phosphorylation.
- ARIH1 activates the complex of UBA52 group + MFN1 group by ubiquitination.
- SIAH1 activates the complex of UBA52 group + MFN1 group by ubiquitination.
- PRKN activates the complex of UBA52 group + MFN1 group by ubiquitination.
- PRKN inhibits MFN2.
- MUL1/135451966 [MUL1] activates the complex of UBA52 group + MFN1 group by ubiquitination.
- TBK1 activates SQSTM1 and OPTN by phosphorylation.
- SQSTM1 binds GABARAPL1 group.
- OPTN binds GABARAPL1 group.
- USP8 activates PRKN.
- USP15 inhibits MFN1 group.
- MFN1 group binds TAX1BP1, SQSTM1, OPTN and NBR1.
- TAX1BP1 binds GABARAPL1 group.
- NBR1 binds GABARAPL1 group.
- USP30 inhibits MFN1 group.
- CSNK2A2/CSNK2A1/CSNK2B inhibits FUNDC1 by phosphorylation.
- SRC inhibits FUNDC1 by phosphorylation.
- ULK1 activates FUNDC1, BNIP3 and BNIP3L by phosphorylation.
- BNIP3L binds GABARAPL1 group.
- BNIP3 binds GABARAPL1 group.
- EIF2AK3 phosphorylates EIF2S1.
- EIF2S1 activates ATF4.
- ATF4 induces expression of PRKN.
- HRAS group (HRAS, KRAS, NRAS, MRAS, RRAS2) indirectly activates HIF1A.
- HIF1A induces expression of BNIP3 and BNIP3L.
- MAPK10/MAPK8/MAPK9 activates JUN by phosphorylation.
- E2F1 induces expression of BNIP3.
- RELA represses expression of BNIP3.
- BCL2L13 binds GABARAPL1 group.
- FKBP8 binds GABARAPL1 group.
- MUL1/135451966 [MUL1] binds GABARAPL1 group.
- SAMM50 binds GABARAPL1 group.
- PHB2 binds GABARAPL1 group.
- NLRX1 binds GABARAPL1 group.
- MTX2/MTX1/MTX3 binds GABARAPL1 group.
- SP1 induces expression of BNIP3L.
- TP53 induces expression of BNIP3L.
- RABGEF1 activates RAB5A/RAB5B/RAB5C.
- The complex of MON1A/135460277 [MON1] + CCZ1 activates RAB7A/RAB7B.
- PRKN indirectly activates MITF and TFEB.
- FIS1 activates TBC1D15.
- TBC1D15 activates RAB7A/RAB7B.

[Genes]
- HRAS (135448519): GTPase HRas [K02833]
- UBA52 (135458989): ubiquitin-large subunit ribosomal protein L40e [K02927]
- RPS27A (135446147): ubiquitin-small subunit ribosomal protein S27Ae [K02977]
- CSNK2A2 (135452553): casein kinase II subunit alpha [K03097; EC 2.7.11.1]
- CSNK2A1 (135456287): casein kinase II subunit alpha [K03097; EC 2.7.11.1]
- CSNK2B (135442031): casein kinase II subunit beta [K03115]
- TRAF2 (135454871): TNF receptor-associated factor 2 [K03173; EC 2.3.2.27]
- EIF2S1 (135448593): translation initiation factor 2 subunit 1 [K03237]
- ATF4 (135442502): cyclic AMP-dependent transcription factor ATF-4 [K04374]
- MAPK10 (135446814): mitogen-activated protein kinase 8/9/10 (c-Jun N-terminal kinase) [K04440; EC 2.7.11.24]
- MAPK8 (135449374): mitogen-activated protein kinase 8/9/10 (c-Jun N-terminal kinase) [K04440; EC 2.7.11.24]
- MAPK9 (135453475): mitogen-activated protein kinase 8/9/10 (c-Jun N-terminal kinase) [K04440; EC 2.7.11.24]
- JUN (135451182): transcription factor AP-1 [K04448]
- TP53 (135460545): LOW QUALITY PROTEIN: cellular tumor antigen p53 [K04451]
- SIAH1 (135452833): E3 ubiquitin-protein ligase SIAH1 [K04506; EC 2.3.2.27]
- PRKN (135445726): parkin [K04556; EC 2.3.2.31]
- BCL2L1 (135456478): bcl-2-like protein 1 [K04570]
- SMURF1 (135454254): E3 ubiquitin ligase SMURF1/2 [K04678; EC 2.3.2.26]
- SMURF2 (135455215): E3 ubiquitin ligase SMURF1/2 [K04678; EC 2.3.2.26]
- SP1 (135459071): transcription factor Sp1 [K04684]
- RELA (135460342): transcription factor p65 [K04735]
- TBK1 (135442262): TANK-binding kinase 1 [K05410; EC 2.7.11.10]
- PINK1 (135456816): PTEN induced putative kinase 1 [K05688; EC 2.7.11.1]
- SRC (135456093): tyrosine-protein kinase Src [K05704; EC 2.7.10.2]
- MFN2 (135456579): mitofusin 2 [K06030; EC 3.6.5.-]
- SAMM50 (135442212): outer membrane protein insertion porin family [K07277]
- KRAS (135441525): GTPase KRas [K07827]
- NRAS (135458244): GTPase NRas [K07828]
- RRAS2 (135448786): Ras-related protein R-Ras2 [K07830]
- MRAS (135450210): Ras-related protein M-Ras [K07831]
- RHOT1 (135455283): mitochondrial Rho GTPase 1 [K07870; EC 3.6.5.-]
- RHOT2 (135454181): mitochondrial Rho GTPase 2 [K07871; EC 3.6.5.-]
- RAB5A (135443860): Ras-related protein Rab-5A [K07887]
- RAB5B (135459089): Ras-related protein Rab-5B [K07888]
- RAB5C (135458401): Ras-related protein Rab-5C [K07889]
- RAB7A (135453461): Ras-related protein Rab-7A [K07897; EC 3.6.5.2]
- RAB7B (135458090): Ras-related protein Rab-7B [K07898]
- HIF1A (135448046): hypoxia-inducible factor 1 alpha [K08268]
- BECN1 (135458545): beclin [K08334]
- GABARAPL1 (135442098): GABA(A) receptor-associated protein [K08341]
- GABARAPL2 (135452610): GABA(A) receptor-associated protein [K08341]
- GABARAP (135460789): GABA(A) receptor-associated protein [K08341]
- UBB (135454660): ubiquitin B/C [K08770]
- UBC (135455622): ubiquitin B/C [K08770]
- EIF2AK3 (135447145): eukaryotic translation initiation factor 2-alpha kinase 3 [K08860; EC 2.7.11.1]
- FOXO3 (135445423): forkhead box protein O3 [K09408]
- MITF (135453129): microphthalmia-associated transcription factor [K09455]
- FKBP8 (135458987): FK506-binding protein 8 [K09574; EC 5.2.1.8]
- MAP1LC3C (135444907): microtubule-associated protein 1 light chain [K10435]
- MAP1LC3B (135452562): microtubule-associated protein 1 light chain [K10435]
- MAP1LC3A (135456103): microtubule-associated protein 1 light chain [K10435]
- HUWE1 (135460241): E3 ubiquitin-protein ligase HUWE1 [K10592; EC 2.3.2.26]
- AMFR (135452558): E3 ubiquitin-protein ligase AMFR [K10636; EC 2.3.2.36]
- TOMM40 (135441871): mitochondrial import receptor subunit TOM40 [K11518]
- TOMM40L (135457831): mitochondrial import receptor subunit TOM40 [K11518]
- USP8 (135452476): ubiquitin carboxyl-terminal hydrolase 8 [K11839; EC 3.4.19.12]
- USP30 (135454475): ubiquitin carboxyl-terminal hydrolase 30 [K11851; EC 3.4.19.12]
- ARIH1 (135452151): ariadne-1 [K11968; EC 2.3.2.31]
- NLRX1 (135457551): NLR family member X1 [K12653]
- VCP (135459503): transitional endoplasmic reticulum ATPase [K13525]
- 135460418: transitional endoplasmic reticulum ATPase [K13525]
- SQSTM1 (135453574): sequestosome 1 [K14381]
- BNIP3 (135449677): BCL2/adenovirus E1B 19 kDa protein-interacting protein 3 [K15464]
- BNIP3L (135456893): BCL2/adenovirus E1B 19 kDa protein-interacting protein 3-like [K15465]
- BCL2L13 (135459556): Bcl-2-like protein 13 [K15485]
- TFEB (135458143): transcription factor EB [K15590]
- PGAM5 (135454653): serine/threonine-protein phosphatase PGAM5 [K15637; EC 3.1.3.16]
- 135451966: E3 ubiquitin-protein ligase MUL1 [K15688; EC 2.3.2.27]
- MUL1 (135456594): E3 ubiquitin-protein ligase MUL1 [K15688; EC 2.3.2.27]
- PHB2 (135453095): prohibitin 2 [K17081]
- E2F1 (135456202): transcription factor E2F1 [K17454]
- TOMM70 (135453992): mitochondrial import receptor subunit TOM70 [K17768]
- TOMM20 (135445659): mitochondrial import receptor subunit TOM20 [K17770]
- TOMM7 (135443801): mitochondrial import receptor subunit TOM7 [K17771]
- MTX2 (135450164): metaxin [K17776]
- MTX1 (135457884): metaxin [K17776]
- MTX3 (135459957): metaxin [K17776]
- ATG9B (135443478): autophagy-related protein 9 [K17907]
- ATG9A (135450186): autophagy-related protein 9 [K17907]
- FIS1 (135460927): mitochondrial fission 1 protein [K17969]
- AMBRA1 (135448435): activating molecule in BECN1-regulated autophagy protein 1 [K17985]
- FUNDC1 (135444533): FUN14 domain-containing protein 1 [K17986]
- NBR1 (135458538): next to BRCA1 gene 1 protein [K17987]
- OPTN (135442795): optineurin [K19946]
- RABGEF1 (135455625): Rab5 GDP/GTP exchange factor [K20131]
- TBC1D15 (135442296): TBC1 domain family member 15 [K20168]
- MON1A (135453057): vacuolar fusion protein MON1 [K20195]
- 135460277: vacuolar fusion protein MON1 [K20195]
- USP15 (135442251): ubiquitin carboxyl-terminal hydrolase 15 [K21343; EC 3.4.19.12]
- TAX1BP1 (135443832): Tax1-binding protein 1 [K21347]
- MFN1 (135451475): mitofusin 1 [K21356; EC 3.6.5.-]
- ULK1 (135454495): serine/threonine-protein kinase ULK1 [K21357; EC 2.7.11.1]
- CCZ1 (135454116): vacuolar fusion protein CCZ1, animal type [K27045]

The pathway described above: Mitophagy - animal - Zonotrichia leucophrys gambelii (white-crowned sparrow)
KEGG pathway zle04137
Class: Cellular Processes > Transport and catabolism
